MapMan bin: Vesicle trafficking > multi-pathway trafficking regulation > vesicle tethering > TRAPP-II complex-specific components > component TRS130/CLUB
Species: Spirodela polyrhiza
Database: MapMan bin assignment (MapMan store resource 545)
Identifier: 22.5.2.6.2
Parent bin: Vesicle trafficking > multi-pathway trafficking regulation > vesicle tethering > TRAPP-II complex-specific components

Genes assigned to this bin (1):
- spipo7g0000500
